Starch metabolism in Fervidobacterium gondwanense DSM 13020
Subsystem of EMBL GEMs Fervidobacterium gondwanense DSM 13020, a genome-scale metabolic model of Fervidobacterium gondwanense DSM 13020. It holds 3 reactions and 2 genes.
The model file names no subsystems; reactions are grouped by the subsystem or pathway that their identifiers have in BiGG, VMH, KEGG or MetaCyc, so a group may be only a fragment of its pathway.

1. Starch hydrolysis by alpha-1,4-amylase and alpha-1,6 pullulanase
   499 H2O + Starch n=1200 repeat units (300 repeat units amylose, 900 repeat units amylopectin, corresponds to potatoe starch) → 100 D-Glucose + 100 Maltose + 300 Maltotriose  (extracellular space)
   Genes: QO060_RS02850 [WP_072760554_1] and pulA [WP_072760945_1]

2. Amylose hydrolysis by alpha-1,4-amylase
   199 H2O + Amylose (n=300 repeat units, alpha-1,4-glc) → 100 D-Glucose + 100 Maltose  (extracellular space)
   Genes: QO060_RS02850 [WP_072760554_1]

3. Pullulane hydrolysis by alpha-1,6 pullulanase and ?
   399 H2O + Pullulan (n=1200 repeat units, alpha-1,4 and alph-1,6 bounds) → 400 Maltotriose  (extracellular space)
   Genes: pulA [WP_072760945_1]

Genes: QO060_RS02850, pulA